Pathway: Growth hormone synthesis, secretion and action - Cebus imitator (Panamanian white-faced capuchin)
KEGG pathway cimi04935
Organism: Cebus imitator (Panamanian white-faced capuchin) (Eukaryotes > Animals > Mammals > Primates)
Projected from a reference pathway through KEGG orthologs, so not all of it need apply to this organism.
Class: Organismal Systems > Endocrine system

Growth hormone (GH) is a peptide hormone secreted from the anterior pituitary and plays a critical role in cell growth, development, and metabolism throughout the body. GH secretion occurs episodically and is primarily under the control of two hypothalamic neuroendocrine hormones: GH-releasing hormone (GHRH), which stimulates GH secretion, and somatostatin, which inhibits GH secretion. GHRH interacts with a G protein-coupled receptor (GHRHR) in somatotroph cells to activate the cAMP signaling pathway, which leads to increased GH mRNA transcription and release. Once released into the circulation, GH binds to cell-surface GHR in target tissues such as liver, muscle, bone, and adipose tissue. Binding leads to activation of JAK2 that in turn triggers an array of signaling cascade including Raf-MEK-ERK, PI3K-Akt, and STAT5. ERK, Akt, and STAT5 all promote growth via the synthesis and secretion of IGF-1.

Interactions and regulation (reference wiring, genes placed by orthology)
- Key: -> activation, -| inhibition, => induced expression, =| repressed expression, --- binding, -+- dissociation, ..> indirect effect, -/- lost interaction, ... state change.
- GHRH -> GHRHR
- GHRHR -> GNAS/108285920 [GNAS]/108298696 [GNAS]
- GNAS/108285920 [GNAS]/108298696 [GNAS] -> ADCY1 group (ADCY1, ADCY2, ADCY3, ADCY4, ADCY5, ADCY6, ADCY7, ADCY8, ADCY9, ADCY10)
- ADCY1 group -> 3',5'-Cyclic AMP
- 3',5'-Cyclic AMP -> PRKACA group (PRKACA, PRKACB, PRKACG, 108284294 [PKA], 108309036 [PKA])
- PRKACA group -> CREB1 group (CREB1, ATF2, ATF4, CREB3L2, CREB3L3, CREB3L4, CREB3L1, CREB3, CREB5, ATF6B, 108293817 [ATF4]) (phosphorylation)
- PRKACA group -> CACNA1S group (CACNA1S, CACNA1C, CACNA1D, CACNA1F) (indirect effect)
- CREB1 group => POU1F1; FOS
- FOS => GH1 group (GH1, 108298936 [GH], 108298937 [GH], 108318254 [GH], 108318256 [GH], 108318314 [GH], 119474203 [GH])
- POU1F1 => GH1 group
- SST -> SSTR1 group (SSTR1, SSTR2, SSTR3, SSTR5)
- SSTR1 group -> GNAI3/GNAI1/GNAI2
- GNAI3/GNAI1/GNAI2 -| ADCY1 group
- GHRL -> GHSR
- GHSR -> GNAQ/GNA11
- GHSR --- MRAP2
- GNAQ/GNA11 -> PLCB1 group (PLCB1, PLCB4, PLCB2, PLCB3)
- PLCB1 group -> Diacylglycerol; D-myo-Inositol 1,4,5-trisphosphate
- Diacylglycerol -> PRKCA/PRKCB/PRKCG
- D-myo-Inositol 1,4,5-trisphosphate -> ITPR1/ITPR2/ITPR3
- Calcium cation -> PRKCA/PRKCB/PRKCG
- PRKCA/PRKCB/PRKCG -> CACNA1S group
- GH1 group -> GHR
- GHR -> JAK2
- JAK2 -> PLCG1/PLCG2; SHC1 group (SHC1, SHC2, SHC3, SHC4); STAT1 group (STAT1, STAT3, STAT5A, 108289827 [STAT5B]); IRS1/IRS2/IRS4; PTK2
- PLCG1/PLCG2 -> Diacylglycerol; D-myo-Inositol 1,4,5-trisphosphate
- SHC1 group -> GRB2
- GRB2 -> SOS2/SOS1
- SOS2/SOS1 -> HRAS group (HRAS, KRAS, NRAS, 108289201 [NRAS])
- HRAS group -> RAF1
- RAF1 -> MAP2K2/108282680 [MAP2K1] (phosphorylation)
- MAP2K2/108282680 [MAP2K1] -> MAPK1/MAPK3 (phosphorylation)
- MAPK1/MAPK3 => IGF1; JUNB; SOCS1/SOCS2/SOCS3; IGFALS; FOS; IGFBP3
- IRS1/IRS2/IRS4 -> PIK3R2 group (PIK3R2, PIK3R1, PIK3R3, PIK3CD, PIK3CA, PIK3CB)
- PIK3R2 group -> AKT2/AKT1/AKT3
- AKT2/AKT1/AKT3 -| GSK3B
- AKT2/AKT1/AKT3 -> MTOR (indirect effect)
- MTOR => IGF1; JUNB; SOCS1/SOCS2/SOCS3; IGFALS; FOS; IGFBP3
- GSK3B =| IGF1; JUNB; SOCS1/SOCS2/SOCS3; IGFALS; FOS; IGFBP3
- STAT1 group => IGF1; JUNB; SOCS1/SOCS2/SOCS3; IGFALS; FOS; IGFBP3
- PTK2 -> BCAR1; CRKL/CRK
- CRKL/CRK -> MAP3K1
- MAP3K1 -> MAP2K3/MAP2K4/MAP2K6 (phosphorylation)
- MAP2K3/MAP2K4/MAP2K6 -> MAPK8/MAPK9/MAPK10; MAPK11 group (MAPK11, MAPK12, MAPK13, MAPK14) (phosphorylation)
- BCAR1 -> MAP3K1

Genes
- PIK3CD (108286022): phosphatidylinositol 4,5-bisphosphate 3-kinase catalytic subunit delta isoform isoform X1 [K00922; EC 2.7.1.153]
- PIK3CA (108287732): phosphatidylinositol 4,5-bisphosphate 3-kinase catalytic subunit alpha isoform [K00922; EC 2.7.1.153]
- PIK3CB (108300786): phosphatidylinositol 4,5-bisphosphate 3-kinase catalytic subunit beta isoform isoform X1 [K00922; EC 2.7.1.153]
- PLCG1 (108291487): 1-phosphatidylinositol 4,5-bisphosphate phosphodiesterase gamma-1 [K01116; EC 3.1.4.11]
- PIK3R2 (108284538): phosphatidylinositol 3-kinase regulatory subunit beta [K02649]
- PIK3R1 (108295514): phosphatidylinositol 3-kinase regulatory subunit alpha isoform X1 [K02649]
- PIK3R3 (108312772): phosphatidylinositol 3-kinase regulatory subunit gamma isoform X1 [K02649]
- PRKCA (108281637): protein kinase C alpha type [K02677; EC 2.7.11.13]
- HRAS (108288791): GTPase HRas isoform X1 [K02833]
- GSK3B (108292532): glycogen synthase kinase-3 beta isoform X1 [K03083; EC 2.7.11.26]
- SOS2 (108287976): son of sevenless homolog 2 isoform X1 [K03099]
- SOS1 (108293763): son of sevenless homolog 1 [K03099]
- SSTR1 (108306083): somatostatin receptor 1 [K04217]
- SSTR2 (108309351): somatostatin receptor 2 [K04218]
- SSTR3 (108289468): somatostatin receptor 3 [K04219]
- SSTR5 (108290894): somatostatin receptor 5 [K04221]
- GHSR (108305195): growth hormone secretagogue receptor [K04284]
- PRKACA (108281936): cAMP-dependent protein kinase catalytic subunit alpha isoform X1 [K04345; EC 2.7.11.11]
- PRKACB (108283458): cAMP-dependent protein kinase catalytic subunit beta isoform X1 [K04345; EC 2.7.11.11]
- 108284294: LOW QUALITY PROTEIN: cAMP-dependent protein kinase catalytic subunit gamma-like [K04345; EC 2.7.11.11]
- 108309036: LOW QUALITY PROTEIN: cAMP-dependent protein kinase catalytic subunit gamma-like [K04345; EC 2.7.11.11]
- PRKACG (108314512): LOW QUALITY PROTEIN: cAMP-dependent protein kinase catalytic subunit gamma [K04345; EC 2.7.11.11]
- GRB2 (108309416): growth factor receptor-bound protein 2 [K04364]
- RAF1 (108284634): RAF proto-oncogene serine/threonine-protein kinase isoform X1 [K04366; EC 2.7.11.1]
- 108282680: dual specificity mitogen-activated protein kinase kinase 1-like [K04368; EC 2.7.12.2]
- MAP2K2 (108288453): dual specificity mitogen-activated protein kinase kinase 2 [K04369; EC 2.7.12.2]
- MAPK1 (108296197): mitogen-activated protein kinase 1 [K04371; EC 2.7.11.24]
- MAPK3 (108296669): mitogen-activated protein kinase 3 [K04371; EC 2.7.11.24]
- 108293817: cyclic AMP-dependent transcription factor ATF-4 [K04374]
- ATF4 (108315292): cyclic AMP-dependent transcription factor ATF-4 [K04374]
- FOS (108304440): proto-oncogene c-Fos [K04379]
- MAP3K1 (108317984): mitogen-activated protein kinase kinase kinase 1 [K04416; EC 2.7.11.25]
- MAP2K4 (108306463): dual specificity mitogen-activated protein kinase kinase 4 isoform X1 [K04430; EC 2.7.12.2]
- MAP2K3 (108290685): dual specificity mitogen-activated protein kinase kinase 3 isoform X1 [K04432; EC 2.7.12.2]
- MAP2K6 (108281677): dual specificity mitogen-activated protein kinase kinase 6 isoform X1 [K04433; EC 2.7.12.2]
- CRKL (108296215): crk-like protein [K04438]
- CRK (108313339): adapter molecule crk isoform X1 [K04438]
- MAPK8 (108286678): mitogen-activated protein kinase 8 isoform X1 [K04440; EC 2.7.11.24]
- MAPK9 (108295228): mitogen-activated protein kinase 9 isoform X2 [K04440; EC 2.7.11.24]
- MAPK10 (108315696): mitogen-activated protein kinase 10 isoform X1 [K04440; EC 2.7.11.24]
- MAPK11 (108286818): mitogen-activated protein kinase 11 isoform X1 [K04441; EC 2.7.11.24]
- MAPK12 (108286819): mitogen-activated protein kinase 12 isoform X1 [K04441; EC 2.7.11.24]
- MAPK13 (108300002): mitogen-activated protein kinase 13 [K04441; EC 2.7.11.24]
- MAPK14 (108300003): mitogen-activated protein kinase 14 isoform X1 [K04441; EC 2.7.11.24]
- JAK2 (108281443): tyrosine-protein kinase JAK2 isoform X1 [K04447; EC 2.7.10.2]
- ATF2 (108311016): cyclic AMP-dependent transcription factor ATF-2 isoform X1 [K04450]
- AKT2 (108285792): RAC-beta serine/threonine-protein kinase isoform X1 [K04456; EC 2.7.11.1]
- AKT1 (108287186): RAC-alpha serine/threonine-protein kinase [K04456; EC 2.7.11.1]
- AKT3 (108306856): RAC-gamma serine/threonine-protein kinase isoform X1 [K04456; EC 2.7.11.1]
- CREBBP (108286559): CREB-binding protein isoform X1 [K04498; EC 2.3.1.48]
- EP300 (108290506): histone acetyltransferase p300 isoform X1 [K04498; EC 2.3.1.48]
- GHRHR (108303322): growth hormone releasing hormone receptor [K04584]
- GNAI3 (108283117): guanine nucleotide-binding protein G(i) subunit alpha [K04630]
- GNAI1 (108300346): guanine nucleotide-binding protein G(i) subunit alpha-1 isoform X1 [K04630]
- GNAI2 (108304747): guanine nucleotide-binding protein G(i) subunit alpha-2 [K04630]
- GNAS (108285919): guanine nucleotide-binding protein G(s) subunit alpha isoform X5 [K04632]
- 108285920: neuroendocrine secretory protein 55 [K04632]
- 108298696: LOW QUALITY PROTEIN: guanine nucleotide-binding protein G(s) subunit alpha-like [K04632]
- GNAQ (108314366): guanine nucleotide-binding protein G(q) subunit alpha [K04634]
- GNA11 (108288490): guanine nucleotide-binding protein subunit alpha-11 isoform X1 [K04635]
- STAT3 (108289826): signal transducer and activator of transcription 3 isoform X1 [K04692]
- SOCS1 (108312172): suppressor of cytokine signaling 1 [K04694]
- SOCS2 (108317927): suppressor of cytokine signaling 2 [K04695]
- SOCS3 (108301748): suppressor of cytokine signaling 3 [K04696]
- CACNA1C (108315880): voltage-dependent calcium channel L type alpha-1C [K04850]
- CACNA1D (108281194): voltage-dependent calcium channel L type alpha-1D [K04851]
- CACNA1F (108293049): voltage-dependent calcium channel L type alpha-1F [K04853]
- CACNA1S (108283204): voltage-dependent calcium channel L type alpha-1S [K04857]
- ITPR1 (108292033): inositol 1,4,5-trisphosphate receptor type 1 isoform X1 [K04958]
- ITPR2 (108288162): inositol 1,4,5-trisphosphate receptor type 2 isoform X1 [K04959]
- ITPR3 (108300031): inositol 1,4,5-trisphosphate receptor type 3 isoform X3 [K04960]
- GHR (108307700): growth hormone receptor isoform X1 [K05080]
- SST (108318510): somatostatin [K05237]
- GHRL (108284659): appetite-regulating hormone [K05254]
- GHRH (108291878): somatoliberin [K05260]
- GH1 (108295581): somatotropin isoform X1 [K05438]
- 108298936: LOW QUALITY PROTEIN: somatotropin-like [K05438]
- 108298937: somatotropin-like [K05438]
- 108318254: somatotropin-like isoform X1 [K05438]
- 108318256: somatotropin-like [K05438]
- 108318314: somatotropin-like [K05438]
- 119474203: somatotropin-like [K05438]
- IGF1 (108294842): insulin-like growth factor I isoform X2 [K05459]
- PTK2 (108284810): focal adhesion kinase 1 isoform X11 [K05725; EC 2.7.10.2]
- BCAR1 (108305732): breast cancer anti-estrogen resistance protein 1 [K05726]
- PLCB1 (108300913): 1-phosphatidylinositol 4,5-bisphosphate phosphodiesterase beta-1 isoform X1 [K05858; EC 3.1.4.11]
- PLCB4 (108300966): 1-phosphatidylinositol 4,5-bisphosphate phosphodiesterase beta-4 isoform X2 [K05858; EC 3.1.4.11]
- PLCB2 (108306142): 1-phosphatidylinositol 4,5-bisphosphate phosphodiesterase beta-2 isoform X1 [K05858; EC 3.1.4.11]
- PLCB3 (108310295): 1-phosphatidylinositol 4,5-bisphosphate phosphodiesterase beta-3 isoform X1 [K05858; EC 3.1.4.11]
- PLCG2 (108313460): 1-phosphatidylinositol 4,5-bisphosphate phosphodiesterase gamma-2 isoform X1 [K05859; EC 3.1.4.11]
- CREB1 (108316708): cyclic AMP-responsive element-binding protein 1 isoform X1 [K05870]
- SHC1 (108292463): SHC-transforming protein 1 isoform X1 [K06279]
- IRS2 (108284872): insulin receptor substrate 2 [K07187]
- MTOR (108285700): serine/threonine-protein kinase mTOR [K07203; EC 2.7.11.1]
- KRAS (108300272): GTPase KRas isoform X2 [K07827]
- 108289201: GTPase NRas-like [K07828]
- NRAS (108301162): GTPase NRas isoform X2 [K07828]
- ADCY1 (108301433): adenylate cyclase type 1 [K08041; EC 4.6.1.1]
- ADCY2 (108281387): adenylate cyclase type 2 [K08042; EC 4.6.1.1]
- ADCY3 (108303190): adenylate cyclase type 3 isoform X1 [K08043; EC 4.6.1.1]
- ADCY4 (108297937): adenylate cyclase type 4 isoform X2 [K08044; EC 4.6.1.1]
- ADCY5 (108288965): adenylate cyclase type 5 isoform X1 [K08045; EC 4.6.1.1]
- ADCY6 (108316024): LOW QUALITY PROTEIN: adenylate cyclase type 6 [K08046; EC 4.6.1.1]
- ADCY7 (108305477): adenylate cyclase type 7 [K08047; EC 4.6.1.1]
- ADCY8 (108283815): adenylate cyclase type 8 isoform X1 [K08048; EC 4.6.1.1]
- ADCY9 (108286553): adenylate cyclase type 9 isoform X1 [K08049; EC 4.6.1.1]
- JUNB (108282041): transcription factor jun-B [K09028]
- CREB5 (108303281): cyclic AMP-responsive element-binding protein 5 isoform X2 [K09047]
- CREB3L2 (108286451): cyclic AMP-responsive element-binding protein 3-like protein 2 isoform X1 [K09048]
- CREB3L3 (108288452): cyclic AMP-responsive element-binding protein 3-like protein 3 isoform X1 [K09048]
- CREB3L4 (108292437): cyclic AMP-responsive element-binding protein 3-like protein 4 [K09048]
- CREB3L1 (108304874): cyclic AMP-responsive element-binding protein 3-like protein 1 [K09048]
- CREB3 (108314253): cyclic AMP-responsive element-binding protein 3 isoform X1 [K09048]
- ATF6B (108299802): cyclic AMP-dependent transcription factor ATF-6 beta isoform X1 [K09049]
- POU1F1 (108315083): POU domain transcription factor, class 1 [K09363]
- IGFBP3 (108301430): insulin-like growth factor-binding protein 3 [K10138]
- STAT1 (108284049): signal transducer and activator of transcription 1-alpha/beta [K11220]
- STAT5A (108289825): signal transducer and activator of transcription 5A [K11223]
- 108289827: signal transducer and activator of transcription 5B isoform X1 [K11224]
- ADCY10 (108308374): adenylate cyclase type 10 [K11265; EC 4.6.1.1]
- IRS1 (108304802): insulin receptor substrate 1 [K16172]
- IGFALS (108291004): LOW QUALITY PROTEIN: insulin-like growth factor-binding protein complex acid labile subunit [K17256]
- IRS4 (108316556): insulin receptor substrate 4 [K17446]
- SHC2 (108297501): SHC-transforming protein 2 [K17447]
- SHC3 (108304324): SHC-transforming protein 3 isoform X1 [K17448]
- SHC4 (108315604): SHC-transforming protein 4 [K17449]
- PRKCB (108308532): protein kinase C beta type isoform X1 [K19662; EC 2.7.11.13]
- PRKCG (108282129): protein kinase C gamma type [K19663; EC 2.7.11.13]
- MRAP2 (108289993): melanocortin-2 receptor accessory protein 2 [K25968]
